# Denr
Organism: Rattus norvegicus (translated from human by orthology)
Evidence: text mining, prediction, high-throughput screens or automatic expansion of pathway diagrams; not curated as such by hand
Identifier: D3ZU54

Text-mined or predicted regulation:
1. Transcription factors without a cited paper, each regulates transcription of Denr: A0A8I5ZMQ8 [ARACNe-GTEx, ENCODE-proximal, PAZAR, DoRothEA confidence D]; A6HJD2, A6JMJ5, Nr3c1, Rad21, Smc3 [ENCODE-proximal]; E2f4, Fos, Foxa1, Foxp1, Gata3, Mitf, Tfap2c [PAZAR, DoRothEA confidence D]; Egr1, Ets1 [ENCODE-proximal, PAZAR, DoRothEA confidence D]